Organism: Saccharum spontaneum
Source: MapMan bin assignment (PLAZA 5.0)

Genes assigned to this bin (4):
Sspon.07G0001330-1A, Sspon.07G0001330-1P, Sspon.07G0001330-2B, Sspon.07G0001330-3D

MapMan bin: Cell cycle organisation > mitosis and meiosis > sister chromatid separation > cohesin regulator complex > meiotic-specific Kleisin-type component SYN1
Identifier: 13.3.4.1.4
Parent bin: Cell cycle organisation > mitosis and meiosis > sister chromatid separation > cohesin regulator complex
